Predicted complex CPQ-FAM174A-GSDME-JTB and others
Organism: Homo sapiens
Complex Portal accession: CPX-24969

Components:
1. GSDME (Gasdermin-E, UniProt O60443)
2. SCN2B (Sodium channel regulatory subunit beta-2, UniProt O60939)
3. JTB (Protein JTB, UniProt O76095)
4. NF1 (Neurofibromin, UniProt P21359)
5. KNTC1 (Kinetochore-associated protein 1, UniProt P50748)
6. MARS1 (Methionine--tRNA ligase, cytoplasmic, UniProt P56192)
7. RNF213 (E3 ubiquitin-protein ligase RNF213, UniProt Q63HN8)
8. FAM174A (Membrane protein FAM174A, UniProt Q8TBP5)
9. SLC39A13 (Zinc transporter ZIP13, UniProt Q96H72)
10. SIRAL1 (SIR2 antiphage-like protein 1, UniProt Q9BPY3)
11. TMEM168 (Transmembrane protein 168, UniProt Q9H0V1)
12. TBC1D23 (TBC1 domain family member 23, UniProt Q9NUY8)
13. PLAA (Phospholipase A-2-activating protein, UniProt Q9Y263)
14. CPQ (Carboxypeptidase Q, UniProt Q9Y646)

hu.MAP: huMAP3_13274.1
Evidence: machine learning method evidence used in automatic assertion (ECO:0008004)